Organism: Puccinia graminis f. sp. tritici CRL 75-36-700-3. Proteins placed by automatic annotation (unreviewed entries).

Sub-pathway: acetoacetate from (S)-3-hydroxy-3-methylglutaryl-CoA
Step 1 of 1: hydroxymethylglutaryl-CoA lyase (EC 4.1.3.4). Genes: PGTG_10647 (E3KIZ4), PGTG_19622 (E3LAP8)
  (3S)-3-hydroxy-3-methylglutaryl-CoA = acetoacetate + acetyl-CoA [RHEA:24404]

Pathway: (S)-3-hydroxy-3-methylglutaryl-CoA degradation (metabolic intermediate metabolism) in Puccinia graminis f. sp. tritici CRL 75-36-700-3.
